Organism: Oryza punctata
Source: OpunctataCyc enzyme list, placed on PMN pathways by enzyme name (computationally predicted pathway/genome database)

Reaction steps:
1. 2 L-glutamate + 2 oxidized ferredoxin [iron-sulfur] cluster <=> 2-oxoglutarate + L-glutamine + 2 reduced ferredoxin [iron-sulfur] cluster + 2 H+ (EC 1.4.7.1)
   enzyme: glutamate dehydrogenase (ferredoxin), encoded by OPUNC07G23470

Genes (1): OPUNC07G23470

This is the pathway L-glutamate biosynthesis V

Identifier: PWY-4341
Pathway class: L-glutamate Biosynthesis
Evidence in the reference record: computational

Summary (from the reference record of this pathway):
Glutamate synthase (glutamine-oxoglutarate aminotransferase, GOGAT) is an important enzyme involved in ammonia (nitrogen) assimilation. Arabidopsis, like many other plants, has both NADH-dependent and Ferredoxin-dependent GOGAT (Fd-GOGAT). The ferredoxin-dependent GOGAT is the predominant form found in Arabidopsis. There are two genes in Arabidopsis encoding Fd-GOGAT. GLU1 is primarily expressed in the leaves and its expression is induced by light and sucrose, whereas GLU2 is preferentially expressed in roots. GLU1 plays a major role in assimilating the large amount of ammonia released from photorespiration and is also involved in primary nitrogen assimilation in leaves. GLU2 may be involved in primary nitrogen assimilation in roots.
